# Vesicle trafficking > post-Golgi trafficking > vesicle tethering > TRAPP-III-complex-specific components > component TRAPPC12

Organism: Lolium perenne
Source: MapMan bin assignment (PLAZA 5.0)

Genes assigned to this bin (1):
- V3.Lp_chr6_0G10136

Identifier: 22.3.4.7.3
Parent bin: Vesicle trafficking > post-Golgi trafficking > vesicle tethering > TRAPP-III-complex-specific components
